# Phenylalanine metabolism - Vibrio europaeus
KEGG pathway veu00360
Organism: Vibrio europaeus (Prokaryotes > Bacteria > other Gammaproteobacteria > Vibrio)
Derived from the reference map by orthology, which does not show that the pathway is active here.
Class: Metabolism > Amino acid metabolism

## Reactions
- Phenylpyruvate <=> L-Phenylalanine. L-Phenylalanine + 2-Oxoglutarate <=> Phenylpyruvate + L-Glutamate (R00694, EC 2.6.1.1, 2.6.1.57, 2.6.1.9). Catalysed by aspartate aminotransferase: IXK98_07800; histidinol-phosphate aminotransferase: hisC (IXK98_05265), IXK98_14200, IXK98_24745; aromatic-amino-acid transaminase: IXK98_17655.
- D-Phenylalanine => Phenylpyruvate. D-Phenylalanine + H2O + Quinone <=> Phenylpyruvate + Ammonia + Hydroquinone (R01374, EC 1.4.5.1). Catalysed by D-amino-acid dehydrogenase: IXK98_12160.
- Phenylpyruvate => 2-Hydroxyphenylacetate. Phenylpyruvate + Oxygen <=> 2-Hydroxyphenylacetate + CO2 (R01372, EC 1.13.11.27). Catalysed by 4-hydroxyphenylpyruvate dioxygenase: hppD (IXK98_15165).
- L-Phenylalanine => N-Acetyl-L-phenylalanine. Acetyl-CoA + L-Phenylalanine <=> CoA + N-Acetyl-L-phenylalanine (R00693, EC 2.3.1.53). Catalysed by L-phenylalanine/L-methionine N-acetyltransferase: IXK98_04965.
- L-Phenylalanine => 2-Phenylacetamide. L-Phenylalanine + Oxygen <=> 2-Phenylacetamide + CO2 (R00698, EC 1.11.1.21). Catalysed by catalase-peroxidase: katG (IXK98_01015).
- L-Phenylalanine => L-Tyrosine. Tetrahydrobiopterin + L-Phenylalanine + Oxygen <=> Dihydrobiopterin + L-Tyrosine + H2O (R01795, EC 1.14.16.1). Catalysed by phenylalanine-4-hydroxylase: IXK98_01450.

## Compounds on the reference map, across all species
Pyruvate; Acetyl-CoA; Succinate; L-Phenylalanine; L-Tyrosine; Acetaldehyde; Succinyl-CoA; Fumarate; Phenylpyruvate; trans-Cinnamate; Benzoyl-CoA; Phenylacetyl-CoA; 2-Hydroxy-2,4-pentadienoate; Phenylacetaldehyde; 4-Hydroxyphenylacetate; 3-(2-Hydroxyphenyl)propanoate; trans-2-Hydroxycinnamate; alpha-Oxo-benzeneacetic acid; 3-Oxoadipyl-CoA; D-Phenylalanine; 2-Phenylacetamide; 2-Hydroxy-3-phenylpropenoate; N-Acetyl-L-phenylalanine; 4-Hydroxy-2-oxopentanoate; 3-(2,3-Dihydroxyphenyl)propanoate; Phenylacetylglutamine; 2-Hydroxy-6-oxonona-2,4-diene-1,9-dioate; Phenethylamine; 3-Hydroxyphenylacetate; Phenylacetylglycine; Phenyllactate; Phenylpropanoate; 2-Hydroxyphenylacetate; Phenylethyl alcohol; 2,6-Dihydroxyphenylacetate; Phenylacetic acid; 3-(3-Hydroxyphenyl)propanoic acid; cis-3-(Carboxy-ethyl)-3,5-cyclo-hexadiene-1,2-diol; trans-3-Hydroxycinnamate; cis-3-(3-Carboxyethenyl)-3,5-cyclohexadiene-1,2-diol; trans-2,3-Dihydroxycinnamate; 2-Hydroxy-6-ketononatrienedioate; 5-Carboxy-2-pentenoyl-CoA; (3S)-3-Hydroxyadipyl-CoA; Phenylglyoxylyl-CoA; 3-Oxo-5,6-dehydrosuberyl-CoA; 3-Oxo-5,6-dehydrosuberyl-CoA semialdehyde; 2-Oxepin-2(3H)-ylideneacetyl-CoA; 2-(1,2-Epoxy-1,2-dihydrophenyl)acetyl-CoA; Polyporic acid

## Related pathways
- Glycolysis / Gluconeogenesis; Citrate cycle (TCA cycle); Tyrosine metabolism; Benzoate degradation; Phenylalanine, tyrosine and tryptophan biosynthesis; Styrene degradation
